Mismatch repair - Azoarcus olearius BH72
KEGG pathway azo03430
Organism: Azoarcus olearius BH72 (Prokaryotes > Bacteria > Betaproteobacteria > Azoarcus)
Projected from a reference pathway through KEGG orthologs, so not all of it need apply to this organism.
Class: Genetic Information Processing > Replication and repair

[Genes]
azo2052: DNA mismatch repair protein [K03555]
mutL (azo3126): DNA mismatch repair protein [K03572]
azo0345: ATP-dependent DNA helicase [K03657; EC 5.6.2.4]
uvrD (azo3213): DNA helicase II [K03657; EC 5.6.2.4]
xseA (azo1467): Exodeoxyribonuclease VII [K03601; EC 3.1.11.6]
xseB (azo1200): Exodeoxyribonuclease VII [K03602; EC 3.1.11.6]
recJ (azo1505): single-stranded-DNA-specific exonuclease [K07462; EC 3.1.-.-]
ssb (azo3385): single-strand DNA-binding protein [K03111]
dnaE1 (azo3208): DNA-directed DNA polymerase. [K02337; EC 2.7.7.7]
dnaN (azo0002): DNA-directed DNA polymerase [K02338; EC 2.7.7.7]
dnaX (azo0957): DNA polymerase III subunit Tau [K02343; EC 2.7.7.7]
holA (azo3217): DNA-directed DNA polymerase [K02340; EC 2.7.7.7]
holB (azo1596): DNA-directed DNA polymerase [K02341; EC 2.7.7.7]
polC (azo0067): DNA-directed DNA polymerase [K02342; EC 2.7.7.7]
dnaQ (azo2054): DNA-directed DNA polymerase [K02342; EC 2.7.7.7]
azo2202: DNA-directed DNA polymerase [K02342; EC 2.7.7.7]
azo2410: DNA polymerase III epsilon chain-like protein [K02342; EC 2.7.7.7]
azo3948: putative DNA-directed polymerase III [K02342; EC 2.7.7.7]
holC (azo2905): DNA-directed DNA polymerase [K02339; EC 2.7.7.7]
azo2001: DNA ligase (NAD+) [K01972; EC 6.5.1.2]
